Organism: Caenibius tardaugens NBRC 16725. Proteins placed by automatic annotation (unreviewed entries).

Sub-pathway: iminoaspartate from L-aspartate (oxidase route)
Step 1 of 1: L-aspartate oxidase (EC 1.4.3.16). Genes: nadB (NT2_04_00820, U2Y688)
  L-aspartate + O2 = iminosuccinate + H2O2 [RHEA:25876]

Sub-pathway: nicotinate D-ribonucleotide from nicotinate
Step 1 of 1: nicotinate phosphoribosyltransferase (EC 6.3.4.21). Genes: pncB (NT2_07_01790, U2ZXQ6)
  5-phospho-alpha-D-ribose 1-diphosphate + nicotinate + ATP + H2O = nicotinate beta-D-ribonucleotide + ADP + phosphate + diphosphate [RHEA:36163]

Sub-pathway: quinolinate from iminoaspartate
Step 1 of 1: quinolinate synthase (EC 2.5.1.72). Genes: nadA (NT2_05_02520, U2YLR7)
  iminosuccinate + dihydroxyacetone phosphate = quinolinate + phosphate + 2 H2O + H(+) [RHEA:25888]

Sub-pathway: nicotinate D-ribonucleotide from quinolinate
Step 1 of 1: nicotinate-nucleotide diphosphorylase (carboxylating) (EC 2.4.2.19). Genes: nadC (NT2_04_02920, U2ZU43)
  nicotinate beta-D-ribonucleotide + CO2 + diphosphate = quinolinate + 5-phospho-alpha-D-ribose 1-diphosphate + 2 H(+) [RHEA:12733]

Sub-pathway: deamido-NAD(+) from nicotinate D-ribonucleotide
Step 1 of 1: nicotinate-nucleotide adenylyltransferase (EC 2.7.7.18). Genes: nadD (NT2_04_03820, U2ZUB7)
  nicotinate beta-D-ribonucleotide + ATP + H(+) = deamido-NAD(+) + diphosphate [RHEA:22860]

Sub-pathway: NAD(+) from deamido-NAD(+) (L-Gln route)
Step 1 of 1: NAD(+) synthase (glutamine-hydrolyzing) (EC 6.3.5.1). Genes: nadE (NT2_01_02620, U2ZY83)
  deamido-NAD(+) + L-glutamine + ATP + H2O = L-glutamate + AMP + diphosphate + NAD(+) + H(+) [RHEA:24384]

Pathway: NAD(+) biosynthesis (cofactor biosynthesis) in Caenibius tardaugens NBRC 16725.
